DUMP biosynthesis in Hydrogenivirga caldilitoris

Class: Pyrimidine metabolism. Proteins placed by automatic annotation (unreviewed entries).

Sub-pathway: dUMP from dCTP
Step 1 of 1: dCTP deaminase (dUMP-forming) (EC 3.5.4.30). Genes: dcd (BCF55_1032, A0A497XRN3)
  dCTP + 2 H2O = dUMP + NH4(+) + diphosphate [RHEA:19205]

Sub-pathway: dUMP from dCTP (dUTP route)
Step 2 of 2: dUTP diphosphatase (EC 3.6.1.23). Genes: dut (BCF55_0145, A0A497XLY1)
  dUTP + H2O = dUMP + diphosphate + H(+) [RHEA:10248]
